Protein modification > phosphorylation > TKL protein kinase superfamily > URK kinase families > protein kinase (URK-2)
Lonicera japonica, MapMan bin assignment (PLAZA 5.0)

Identifier: 18.4.1.29.2
Parent bin: Protein modification > phosphorylation > TKL protein kinase superfamily > URK kinase families

Genes assigned to this bin (2):
- Lj3C1051T12
- Lju41A34T47
